Nitrogen metabolism - Candidatus Thiothrix singaporensis
KEGG pathway this00910
Organism: Candidatus Thiothrix singaporensis (Prokaryotes > Bacteria > other Gammaproteobacteria > Thiothrix)
Derived from the reference map by orthology, which does not show that the pathway is active here.
Class: Metabolism > Energy metabolism

The biological process of the nitrogen cycle is a complex interplay among different microorganisms catalyzing different reactions, where nitrogen is found in various oxidation states ranging from +5 in nitrate to -3 in ammonia. The core nitrogen cycle involves four reduction pathways and two oxidation pathways. Nitrogen fixation is the process of reducing atmospheric molecular nitrogen to ammonia, a biologically useful reduced form incorporated into amino acids and other vital compounds. The ability of fixing atmospheric nitrogen by the nitrogenase enzyme complex is present in restricted prokaryotes (diazotrophs). The other reduction pathways are assimilatory nitrate reduction and dissimilatory nitrate reduction both for conversion to ammonia, and denitrification. Denitrification is a respiration in which nitrate or nitrite is reduced as a terminal electron acceptor under low oxygen or anoxic conditions, producing gaseous nitrogen compounds (N2, NO and N2O) to the atmosphere. The two oxidation pathways are nitrification and anaerobic ammonium oxidation (anammox). Nitrification is the oxidation of ammonia (NH3) with oxygen into nitrite followed by the oxidation of nitrite into nitrate. The first step is performed by ammonia-oxidizing microorganisms (e.g., Nitrosomonas and Nitrosococcus) and the second step by nitrite-oxidizing microorganisms (e.g., Nitrobacter). Anammox is a biochemical process of oxidizing ammonium (NH4+) into dinitrogen gas (N2) using nitrite as an electron acceptor. It occurs in the anammoxosome, a membrane bound compartment inside the cytoplasm, of anammox bacteria (e.g., Planctomycetes).

## Denitrification, nitrate => nitrogen (module M00529, partly present)
(1) Nitrate <=> Nitrite. Nitrite + Acceptor + H2O <=> Nitrate + Reduced acceptor (R00798, EC 1.7.99.-). Catalysed by nitrate reductase / nitrite oxidoreductase, alpha subunit: HZT40_10960; assimilatory nitrate reductase catalytic subunit: HZT40_21305; nitrate reductase gamma subunit: narI (HZT40_10970).
(2) Nitrite => Nitric oxide. Nitric oxide + H2O + Ferricytochrome c <=> Nitrite + Ferrocytochrome c + H+ (R00783, EC 1.7.2.1). Catalysed by nitrite reductase (NO-forming) / hydroxylamine reductase: HZT40_11115. Alternatively: Nitric oxide + H2O + Oxidized azurin <=> Nitrite + Reduced azurin + H+ (R00785, EC 1.7.2.1). Catalysed by nitrite reductase (NO-forming) / hydroxylamine reductase: HZT40_11115.
(3) Nitric oxide => Nitrous oxide. 2 Nitric oxide + 2 Ferrocytochrome c + 2 H+ <=> Nitrous oxide + 2 Ferricytochrome c + H2O (R00294, EC 1.7.2.5). Catalysed by nitric oxide reductase subunit C: HZT40_11130; nitric oxide reductase subunit B: HZT40_11125.
(4) Nitrous oxide => Nitrogen. Reaction R02804. No gene is listed for this step.

## Assimilatory nitrate reduction, nitrate => ammonia (module M00531, partly present)
(1) Nitrate <=> Nitrite. Reaction R00798 (HZT40_10960, HZT40_21305, narI), as in step 1 of module M00529.
(2) Nitrite => Ammonia. Ammonia + 3 NAD+ + 2 H2O <=> Nitrite + 3 NADH + 3 H+ (R00787, EC 1.7.1.4). Catalysed by nitrite reductase [NAD(P)H] large subunit: HZT40_21295. Alternatively: Ammonia + 3 NADP+ + 2 H2O <=> Nitrite + 3 NADPH + 3 H+ (R00789, EC 1.7.1.4). Catalysed by nitrite reductase [NAD(P)H] large subunit: HZT40_21295.

## Further reactions
- Nitrogen => Ammonia. 16 ATP + Nitrogen + 8 Reduced ferredoxin + 8 H+ + 16 H2O <=> 16 Orthophosphate + 16 ADP + 8 Oxidized ferredoxin + 2 Ammonia + Hydrogen (R05185, EC 1.18.6.1). Catalysed by nitrogenase molybdenum-iron protein alpha chain: nifD (HZT40_12970); nitrogenase iron protein NifH: nifH (HZT40_12975); nitrogenase molybdenum-iron protein beta chain: nifK (HZT40_12965).
- Nitrate => Nitrite. Nitrate + Hydroquinone <=> Nitrite + Quinone + H2O (R09497, EC 1.7.5.1). Catalysed by nitrate reductase / nitrite oxidoreductase, alpha subunit: HZT40_10960; nitrate reductase gamma subunit: narI.
- Ammonia => L-Glutamine. ATP + L-Glutamate + Ammonia <=> ADP + Orthophosphate + L-Glutamine (R00253, EC 6.3.1.2). Catalysed by glutamine synthetase: HZT40_22840, glnA (HZT40_22835).
- L-Glutamate <=> Ammonia. L-Glutamate + NAD+ + H2O <=> 2-Oxoglutarate + Ammonia + NADH + H+ (R00243, EC 1.4.1.2). Catalysed by glutamate dehydrogenase: HZT40_18690.
- L-Glutamate <=> Ammonia. L-Glutamate + NADP+ + H2O <=> 2-Oxoglutarate + Ammonia + NADPH + H+ (R00248, EC 1.4.1.13). Catalysed by glutamate synthase (NADPH) large chain: gltB (HZT40_11405); glutamate synthase (NADPH) small chain: HZT40_14380.
- L-Glutamine => L-Glutamate. 2 L-Glutamate + NADP+ <=> L-Glutamine + 2-Oxoglutarate + NADPH + H+ (R00114, EC 1.4.1.13). Catalysed by glutamate synthase (NADPH) large chain: gltB; glutamate synthase (NADPH) small chain: HZT40_14380.
- CO2 => HCO3-. HCO3- + H+ <=> CO2 + H2O (R10092, EC 4.2.1.1). Catalysed by carbonic anhydrase: HZT40_01400, HZT40_12165.
- Hydroxylamine => Ammonia. Ammonia + NAD+ + H2O <=> Hydroxylamine + NADH + H+ (R00143, EC 1.7.99.1). Catalysed by nitrite reductase (NO-forming) / hydroxylamine reductase: HZT40_11115.

## Other genes on the map
- HZT40_21285: MFS transporter [K02575]
- HZT40_10945: NarK/NasA family nitrate transporter [K02575]
- HZT40_10950: MFS transporter [K02575]

## Modules complete in this genome
- Nitrogen fixation, nitrogen => ammonia (M00175)
